L-methionine biosynthesis via de novo pathway in Muribacter muris

Class: Amino-acid biosynthesis. Proteins placed by automatic annotation (unreviewed entries).

Sub-pathway: L-homoserine from L-aspartate
Step 1 of 3: aspartate kinase (EC 2.7.2.4). Genes: RO21_11140 (A0A0J5P209)
  L-aspartate + ATP = 4-phospho-L-aspartate + ADP [RHEA:23776]
Step 1 of 3: aspartate kinase (EC 2.7.2.4); homoserine dehydrogenase (EC 1.1.1.3). Genes: thrA (RO21_08635, A0A0J5S2A9)
  L-aspartate + ATP = 4-phospho-L-aspartate + ADP [RHEA:23776]
  L-homoserine + NAD(+) = L-aspartate 4-semialdehyde + NADH + H(+) [RHEA:15757]
  L-homoserine + NADP(+) = L-aspartate 4-semialdehyde + NADPH + H(+) [RHEA:15761]
Step 2 of 3: aspartate-semialdehyde dehydrogenase (EC 1.2.1.11). Genes: asd (RO21_01085, A0A0J5P9R5)
  L-aspartate 4-semialdehyde + phosphate + NADP(+) = 4-phospho-L-aspartate + NADPH + H(+) [RHEA:24284]

Sub-pathway: L-methionine from L-homocysteine (MetE route)
Step 1 of 1: 5-methyltetrahydropteroyltriglutamate--homocysteine S-methyltransferase (EC 2.1.1.14). Genes: metE (RO21_07755, A0A0J5S2X2)
  5-methyltetrahydropteroyltri-L-glutamate + L-homocysteine = tetrahydropteroyltri-L-glutamate + L-methionine [RHEA:21196]

Sub-pathway: L-methionine from L-homocysteine (MetH route)
Step 1 of 1: methionine synthase (EC 2.1.1.13). Genes: RO21_01190 (A0A0J5P7M6)
  (6S)-5-methyl-5,6,7,8-tetrahydrofolate + L-homocysteine = (6S)-5,6,7,8-tetrahydrofolate + L-methionine [RHEA:11172]

Sub-pathway: O-acetyl-L-homoserine from L-homoserine
Step 1 of 1: homoserine O-acetyltransferase (EC 2.3.1.31). Genes: metXA (RO21_07060, A0A0J5P741)
  L-homoserine + acetyl-CoA = O-acetyl-L-homoserine + CoA [RHEA:13701]
